Organism: Desulfobacca acetoxidans DSM 11109, genome GCF_000195295.1 (Thermodesulfobacteriota); 10 of 27 orthologous groups of one pathway present.

- GspD, Type II/type III secretion systems/type IV pilus secretin GspD/PulD/PilQ/YscC/InvG/EscC/HrcC,GspD/ SctC family (COG1450): DESAC_RS03995 (WP_169311501.1, 726 aa)
- GspE, Type II secretion system/type IV pilus assembly ATPase GspE/PulE/PilB (COG2804): DESAC_RS03945 (WP_013705787.1, 499 aa)
- GspF, Type II secretion system/type IV pilus membrane platform protein GspF/PulF/PilC (COG1459): DESAC_RS03950 (WP_013705788.1, 404 aa)
- GspL, Type II secretion system/type IV pilus alignment protein GspL/PulL/PilM (COG4972): DESAC_RS03980 (WP_013705794.1, 477 aa)
- GspM, Type II secretion system/type IV pilus alignment protein GspM/PulM/PilN (COG3166): DESAC_RS03980 (WP_013705794.1, 477 aa)
- GspO, Type II secretion system/type IV prepilin peptidase GspO/PulO/PilD (COG1989): DESAC_RS04005 (WP_013705799.1, 260 aa)
- GspO, Type II secretion system/type IV prepilin peptidase GspO/PulO/PilD (COG2165): DESAC_RS03955 (WP_013705789.1, 143 aa)
- PulJ, Type II secretion system protein PulJ/XcpW (COG4795): DESAC_RS03970 (WP_013705792.1, 198 aa)
- PilO, Type II secretion system/type IV pilus alignment protein PilO (COG3167): DESAC_RS03985 (WP_041283793.1, 212 aa)
- PilF, Type IV pilus assembly pilotin PilF, contains TPR repeats (COG3063): DESAC_RS00885 (WP_013705189.1, 1207 aa), DESAC_RS01445 (WP_041283728.1, 562 aa), DESAC_RS05525 (WP_013706088.1, 614 aa), DESAC_RS07540 (WP_013706477.1, 131 aa), DESAC_RS10240 (WP_013706995.1, 808 aa)
Not found in this genome: EpsS (COG6003), FimT (COG4970), GspC (COG3031), GspN (COG6001), GspS (COG6002), ComE (COG4796), FimV (COG3170), PilA (COG4969), PilE (COG4968), PilJ (COG6004), PilT (COG2805), PilV (COG4967), PilW (COG4966), PilX (COG4726), PilY1 (COG3419), PilX2 (COG6006), PilY2 (COG6005)

Pathway or system: Type II secretion/Type IV pili.
